Pyridoxal 5'-phosphate salvage in Bacteroides stercoris

Class: Cofactor metabolism. Proteins placed by automatic annotation (unreviewed entries).

Sub-pathway: pyridoxal 5'-phosphate from pyridoxine 5'-phosphate
Step 1 of 1: pyridoxal 5'-phosphate synthase (EC 1.4.3.5). Genes: pdxH (AA415_03023, A0A120A0I4)
  pyridoxine 5'-phosphate + O2 = pyridoxal 5'-phosphate + H2O2 [RHEA:15149]
  pyridoxamine 5'-phosphate + O2 + H2O = pyridoxal 5'-phosphate + H2O2 + NH4(+) [RHEA:15817]
